# Allochromatium tepidum NZ

Carbohydrate-active enzymes of this genome, by CAZy family (locus or protein name [GenBank protein]).
Taxonomy ID: 553982
Lineage: cellular organisms; Bacteria; Pseudomonadati; Pseudomonadota; Gammaproteobacteria; Chromatiales; Chromatiaceae; Allochromatium
Glycoside Hydrolases (GH) in 27 proteins; GlycosylTransferases (GT) in 62 proteins; Carbohydrate Esterases (CE) in 1 proteins; Carbohydrate-Binding Modules (CBM) in 9 proteins

GH1 (1): Atep_23760 [BCU07699.1]
GH3 (1): Atep_09480 (NagZ) [BCU06271.1]
GH13 (1): Atep_14140 [BCU06737.1]
GH17+GT2 (1): Atep_28070 (NdvB) [BCU08130.1]
GH23 (4): Atep_04710 [BCU05794.1]; Atep_06240 [BCU05947.1]; Atep_07540 [BCU06077.1]; Atep_31220 [BCU08445.1]
GH23+CBM50 (1): Atep_14860 [BCU06809.1]
GH23+CBM50+CBM50 (1): Atep_06710 (MltD) [BCU05994.1]
GH23+GH23 (1): Atep_31370 [BCU08460.1]
GH57 (2): Atep_17710 [BCU07094.1]; Atep_08160 [BCU06139.1]
GH73 (1): Atep_23240 (FlgJ) [BCU07647.1]
GH77 (1): Atep_15190 [BCU06842.1]
GH94 (1): Atep_23730 [BCU07696.1]
GH103 (1): Atep_24900 [BCU07813.1]
GH130 (2): Atep_01900 [BCU05513.1]; Atep_01920 [BCU05515.1]
GH171 (1): Atep_28140 [BCU08137.1]
GH186 (2): Atep_08450 (OpgD) [BCU06168.1]; Atep_23790 (OpgG) [BCU07702.1]
GHnc (2): Atep_21640 [BCU07487.1]; Atep_26200 [BCU07943.1]
GT2 (14): Atep_23770 [BCU07700.1]; Atep_16590 [BCU06982.1]; Atep_26370 [BCU07960.1]; Atep_22090 [BCU07532.1]; Atep_26760 [BCU07999.1]; Atep_01320 [BCU05455.1]; Atep_26860 [BCU08009.1]; Atep_21280 [BCU07451.1]; Atep_24250 [BCU07748.1]; Atep_02140 [BCU05537.1]; Atep_27450 [BCU08068.1]; Atep_02090 [BCU05532.1]; Atep_14530 [BCU06776.1]; Atep_05570 [BCU05880.1]
GT2+GT2+GT4 (1): Atep_04180 (fragment) [BCU05741.1]
GT2+GT2+GTnc (1): Atep_26840 [BCU08007.1]
GT2+GTnc (2): Atep_02130 [BCU05536.1]; Atep_28760 [BCU08199.1]
GT4 (18): Atep_06050 [BCU05928.1]; Atep_01880 [BCU05511.1]; Atep_24300 [BCU07753.1]; Atep_25670 [BCU07890.1]; Atep_06630 [BCU05986.1]; Atep_24270 (MtfC) [BCU07750.1]; Atep_11240 [BCU06447.1]; Atep_28750 [BCU08198.1]; Atep_02840 [BCU05607.1]; Atep_27760 [BCU08099.1]; Atep_01910 [BCU05514.1]; Atep_05540 (fragment) [BCU05877.1]; Atep_24220 [BCU07745.1]; Atep_26710 [BCU07994.1]; Atep_05580 [BCU05881.1]; Atep_01870 [BCU05510.1]; Atep_27780 [BCU08101.1]; Atep_19780 [BCU07301.1]
GT5 (3): Atep_14130 [BCU06736.1]; Atep_17730 (Glga2) [BCU07096.1]; Atep_27230 (GlgA) [BCU08046.1]
GT9 (1): Atep_25660 [BCU07889.1]
GT19 (1): Atep_22720 (LpxB) [BCU07595.1]
GT28 (1): Atep_03030 (MurG) [BCU05626.1]
GT30 (1): Atep_19170 (WaaA) [BCU07240.1]
GT35 (2): Atep_24170 (GlgP) [BCU07740.1]; Atep_17180 (fragment) [BCU07041.1]
GT41 (4): Atep_26730 (fragment) [BCU07996.1]; Atep_24340 [BCU07757.1]; Atep_21170 [BCU07440.1]; Atep_19700 [BCU07293.1]
GT51 (4): Atep_09540 [BCU06277.1]; Atep_17760 [BCU07099.1]; Atep_10110 (MtgA) [BCU06334.1]; Atep_15340 (MrcB) [BCU06857.1]
GT119 (2): Atep_26190 (MrdB) [BCU07942.1]; Atep_03020 (FtsW) [BCU05625.1]
GT121 (1): Atep_27770 [BCU08100.1]
GTnc (1): Atep_02100 [BCU05533.1]
CE11 (1): Atep_03100 (LpxC) [BCU05633.1]
CBM32 (1): Atep_23740 [BCU07697.1]
CBM48+GH13 (3): Atep_24440 (GlgB) [BCU07767.1]; Atep_14890 (Glgx_1) [BCU06812.1]; Atep_17700 (Glgx_2) [BCU07093.1]
CBM50 (3): Atep_23570 [BCU07680.1]; Atep_12270 [BCU06550.1]; Atep_18250 (AmiB) [BCU07148.1]